A KEGG organism pathway
Organism: Corynebacterium lactis (Prokaryotes > Bacteria > Actinomycetota > Corynebacterium)
Projected from a reference pathway through KEGG orthologs, so not all of it need apply to this organism.

[Genes]
CLAC_05000: D-alanine--D-alanine ligase [K01921; EC 6.3.2.4]
CLAC_02295: alanine racemase [K01775; EC 5.1.1.1]
CLAC_07880: UDP-N-acetylmuramoyl-tripeptide--D-alanyl-D-alanine ligase [K01929; EC 6.3.2.10]
CLAC_07875: phospho-N-acetylmuramoyl-pentapeptide-transferase [K01000; EC 2.7.8.13]
CLAC_07860: UDP-diphospho-muramoylpentapeptide beta-N-acetylglucosaminyltransferase [K02563; EC 2.4.1.227]

The pathway described above: Vancomycin resistance - Corynebacterium lactis
KEGG pathway clw01502
Class: Human Diseases > Drug resistance: antimicrobial

Vancomycin (VCM) is a glycopeptide antibiotic agent that inhibits the synthesis of peptidolgycan in the production of bacterial cell walls. It is active in most Gram-positive bacteria and acts by binding to the D-Ala-D-Ala C-terminus of pentapeptide, thus blocking the addition of subunits to the peptidoglycan backbone. The resistance to VCM was first described among enterococci in the late 1980s in Europe. Subsequently, vancomycin-resistant enteococci (VRE) have been observed in many countries. The genes encoding resistance are carried on plasmids that can tranfer themselves from cell to cell and on tranponsons that can jump from plamids to the chromosome. Up to now, at least six resistance operon types are characterized, namely VanA, VanB, VanC, VanD, VanE and VanG. The VanA and VanB operons are detected on plasmids or in the chromosome, whereas the rest are found in the chromosome. In addition, Streptomyces, which is non-pathogenic, non-glycopeptide-producing actinomycete, also shows high-level resistance to VCM. In Streptomyces, novel genes (vanK and vanJ) are characterized with no counterparts found in the resistance clusters of pathogenic bacteria. The expression of vancomycin resistance pathway is induced by the VanS-VanR two component system, and D-Ala-D-Lac or D-Ala-D-Ser dipsipeptides are formed in place of D-Ala-D-Ala dipeptide. Thus, VCM cannot bind to pentadepsipeptide[D-Lac] or pentadepsipeptide[D-Ser]. The D-Ala-D-Lac variation shows high levels of resistance to VCM, especially in VanA type, wheras the D-Ala-D-Ser variation shows low levels of resistance. The modified pepidoglycan can interact with cross-linking enzymes (PBPs), thus cell wall is successfully formed.
